# Selenocompound metabolism - Halocella sp. SP3-1
KEGG pathway hals00450
Organism: Halocella sp. SP3-1 (Prokaryotes > Bacteria > Clostridia > Halocella)
Projected from a reference pathway through KEGG orthologs, so not all of it need apply to this organism.
Class: Metabolism > Metabolism of other amino acids

## Reactions
Hydrogen selenide => Selenophosphoric acid. ATP + Hydrogen selenide + H2O <=> AMP + Selenophosphoric acid + Orthophosphate (R03595, EC 2.7.9.3). Catalysed by selenide, water dikinase: selD (D7D81_09005).
L-Seryl-tRNA(Sec) + Selenophosphoric acid => L-Selenocysteinyl-tRNA(Sec). L-Seryl-tRNA(Sec) + Selenophosphoric acid <=> L-Selenocysteinyl-tRNA(Sec) + Orthophosphate (R08219, EC 2.9.1.1). Catalysed by L-seryl-tRNA(Ser) seleniumtransferase: D7D81_09015.
Selenate => Adenylyl selenate. ATP + Selenate <=> Diphosphate + Adenylyl selenate (R04929, EC 2.7.7.4). Catalysed by bifunctional enzyme CysN/CysC: cysC (D7D81_01955); sulfate adenylyltransferase subunit 2: cysD (D7D81_01960); sulfate adenylyltransferase: sat (D7D81_01240).
L-Selenocysteine => L-Selenocystathionine. O-Phosphorylhomoserine + L-Selenocysteine <=> L-Selenocystathionine + Orthophosphate (R04944, EC 2.5.1.48). Catalysed by cystathionine gamma-synthase: D7D81_07785.
L-Selenocystathionine => Selenohomocysteine. L-Selenocystathionine + H2O <=> Selenohomocysteine + Ammonia + Pyruvate (R04941, EC 4.4.1.13). Catalysed by cysteine-S-conjugate beta-lyase: D7D81_07790; cysteine-S-conjugate beta-lyase: D7D81_07695.
Selenohomocysteine => L-Selenomethionine. Selenohomocysteine + 5-Methyltetrahydropteroyltri-L-glutamate <=> L-Selenomethionine + Tetrahydropteroyltri-L-glutamate (R09365, EC 2.1.1.13). Catalysed by 5-methyltetrahydrofolate--homocysteine methyltransferase: D7D81_00190.
L-Selenomethionine => Selenomethionyl-tRNA(Met). ATP + L-Selenomethionine + tRNA(Met) <=> AMP + Diphosphate + Selenomethionyl-tRNA(Met) (R04773, EC 6.1.1.10). Catalysed by methionyl-tRNA synthetase: metG (D7D81_03360), D7D81_08020, D7D81_18990.
L-Selenocysteine => L-Selenocystathionine. O-Succinyl-L-homoserine + L-Selenocysteine <=> L-Selenocystathionine + Succinate (R04946, EC 2.5.1.48). Catalysed by cystathionine gamma-synthase: D7D81_07785.
Selenite => Hydrogen selenide. Hydrogen selenide + 3 NADP+ + 3 H2O <=> Selenite + 3 NADPH + 5 H+ (R03596, EC 1.8.1.9). Catalysed by thioredoxin reductase (NADPH): trxB (D7D81_03315), trxB (D7D81_09110), D7D81_15220.
Methylselenic acid => Methaneselenol. 2 NADPH + 2 H+ + Methylselenic acid <=> 2 NADP+ + 2 H2O + Methaneselenol (R09372, EC 1.8.1.9). Catalysed by thioredoxin reductase (NADPH): trxB, D7D81_15220.
